HUS1: predicted functional interactions
Reactome functional interaction network. Organism: Homo sapiens.

- HUS1 has a predicted functional interaction (classifier score) with FANCM (0.91), FEN1 (0.90), GTF2H4 (0.89), LIG1 (0.89), MSH3 (0.89), MUTYH (0.92), NEIL1 (0.89), POLA1 (0.93), POLB (0.89), POLD1 (0.93), POLD3 (0.92), POLE (0.89), POLE2 (0.88), TP53BP1 (0.89).